Pathway: Pentose phosphate pathway - Mucinivorans hirudinis
KEGG pathway rbc00030
Organism: Mucinivorans hirudinis (Prokaryotes > Bacteria > Bacteroidota > Mucinivorans)
Projected from a reference pathway through KEGG orthologs, so not all of it need apply to this organism.
Class: Metabolism > Carbohydrate metabolism

Pentose phosphate pathway, non-oxidative phase, fructose-6P => ribose-5P (module M00007, complete in this genome)
(1) D-Fructose 6-phosphate + D-Glyceraldehyde 3-phosphate <=> D-Erythrose 4-phosphate + D-Xylulose 5-phosphate (R01067, EC 2.2.1.1). Catalysed by transketolase: BN938_2351, BN938_2352.
(2) D-Erythrose 4-phosphate + D-Fructose 6-phosphate <=> Sedoheptulose 7-phosphate + D-Glyceraldehyde 3-phosphate. Sedoheptulose 7-phosphate + D-Glyceraldehyde 3-phosphate <=> D-Erythrose 4-phosphate + D-Fructose 6-phosphate (R08575, EC 2.2.1.2). Catalysed by transaldolase: BN938_2783.
(3) Sedoheptulose 7-phosphate + D-Glyceraldehyde 3-phosphate <=> D-Ribose 5-phosphate + D-Xylulose 5-phosphate (R01641, EC 2.2.1.1). Catalysed by transketolase: BN938_2351, BN938_2352.
(4) D-Xylulose 5-phosphate <=> D-Ribulose 5-phosphate. D-Ribulose 5-phosphate <=> D-Xylulose 5-phosphate (R01529, EC 5.1.3.1). Catalysed by ribulose-phosphate 3-epimerase: BN938_1555.
(5) D-Ribulose 5-phosphate <=> D-Ribose 5-phosphate. D-Ribose 5-phosphate <=> D-Ribulose 5-phosphate (R01056, EC 5.3.1.6). Catalysed by ribose 5-phosphate isomerase B: BN938_2117.

Pentose phosphate pathway (Pentose phosphate cycle) (module M00004, partly present)
(1) beta-D-Glucose 6-phosphate => D-Glucono-1,5-lactone 6-phosphate. Reaction R02736 or R10907. No gene is listed for this step.
(2) D-Glucono-1,5-lactone 6-phosphate => 6-Phospho-D-gluconate. D-Glucono-1,5-lactone 6-phosphate + H2O <=> 6-Phospho-D-gluconate (R02035, EC 3.1.1.31). Catalysed by 6-phosphogluconolactonase: BN938_2774.
(3) 6-Phospho-D-gluconate => D-Ribulose 5-phosphate. Reaction R01528 or R10221. No gene is listed for this step.
(4) D-Ribulose 5-phosphate <=> D-Xylulose 5-phosphate. Reaction R01529 (BN938_1555), as in step 4 of module M00007.
(5) From the product of step 3: D-Ribulose 5-phosphate <=> D-Ribose 5-phosphate. Reaction R01056 (BN938_2117), as in step 5 of module M00007.
(6) D-Ribose 5-phosphate + D-Xylulose 5-phosphate <=> Sedoheptulose 7-phosphate + D-Glyceraldehyde 3-phosphate. Reaction R01641 (BN938_2351, BN938_2352), as in step 3 of module M00007.
(7) Sedoheptulose 7-phosphate + D-Glyceraldehyde 3-phosphate <=> D-Erythrose 4-phosphate + D-Fructose 6-phosphate. Reaction R08575 (BN938_2783), as in step 2 of module M00007.
(8) D-Erythrose 4-phosphate + D-Xylulose 5-phosphate <=> D-Fructose 6-phosphate + D-Glyceraldehyde 3-phosphate. Reaction R01067 (BN938_2351, BN938_2352), as in step 1 of module M00007.
(9) D-Fructose 6-phosphate <=> alpha-D-Glucose 6-phosphate. alpha-D-Glucose 6-phosphate <=> D-Fructose 6-phosphate (R13199, EC 5.3.1.9). Catalysed by glucose-6-phosphate isomerase: BN938_1544.
(10) alpha-D-Glucose 6-phosphate <=> beta-D-Glucose 6-phosphate (R02739, EC 5.3.1.9). Catalysed by glucose-6-phosphate isomerase: BN938_1544.

Formaldehyde assimilation, ribulose monophosphate pathway (module M00345, partly present)
(1) D-Ribulose 5-phosphate + Formaldehyde <=> D-arabino-Hex-3-ulose 6-phosphate. Reaction R05338. No gene is listed for this step.
(2) D-arabino-Hex-3-ulose 6-phosphate <=> D-Fructose 6-phosphate. Reaction R05339. No gene is listed for this step.
(3) D-Fructose 6-phosphate => D-Fructose 1,6-bisphosphate. ATP + D-Fructose 6-phosphate <=> ADP + D-Fructose 1,6-bisphosphate (R00756, EC 2.7.1.11). Catalysed by ATP-dependent phosphofructokinase / diphosphate-dependent phosphofructokinase: BN938_2329, BN938_1656.
(4) D-Fructose 1,6-bisphosphate <=> D-Glyceraldehyde 3-phosphate. D-Fructose 1,6-bisphosphate <=> Glycerone phosphate + D-Glyceraldehyde 3-phosphate (R01068, EC 4.1.2.13). Catalysed by fructose-bisphosphate aldolase, class II: BN938_0730.

Further reactions
D-Ribose 5-phosphate <=> 5-Phospho-alpha-D-ribose 1-diphosphate. ATP + D-Ribose 5-phosphate <=> AMP + 5-Phospho-alpha-D-ribose 1-diphosphate (R01049, EC 2.7.6.1). Catalysed by ribose-phosphate pyrophosphokinase: BN938_3026.
D-Fructose 6-phosphate <=> D-Fructose 1,6-bisphosphate. Diphosphate + D-Fructose 6-phosphate <=> Orthophosphate + D-Fructose 1,6-bisphosphate (R00764, EC 2.7.1.90). Catalysed by ATP-dependent phosphofructokinase / diphosphate-dependent phosphofructokinase: BN938_2329, BN938_1656.
alpha-D-Glucose 6-phosphate <=> beta-D-Fructose 6-phosphate (R02740, EC 5.3.1.9). Catalysed by glucose-6-phosphate isomerase: BN938_1544.
alpha-D-Ribose 1-phosphate <=> D-Ribose 5-phosphate (R01057, EC 5.4.2.2). Catalysed by phosphoglucomutase: BN938_3060.
2-Deoxy-D-ribose 5-phosphate <=> D-Glyceraldehyde 3-phosphate. 2-Deoxy-D-ribose 5-phosphate <=> D-Glyceraldehyde 3-phosphate + Acetaldehyde (R01066, EC 4.1.2.4). Catalysed by deoxyribose-phosphate aldolase: BN938_1137.

Modules complete in this genome
PRPP biosynthesis, ribose-5P => PRPP (M00005)
Pentose phosphate pathway, non-oxidative phase, fructose-6P => ribose-5P (M00007)
